Organism: Mus musculus (translated from human by orthology)

Regulation collected from pathway and interaction resources:
Nherf1 (Na(+)/H(+) exchange regulatory cofactor NHE-RF1) activates [this gene product] [HPRD, Wang; PMID 15553237]

Target: Slc22a19
Identifier: Q8VCA0
Protein name: Solute carrier family 22 member 19